Pathway: Tyrosine metabolism - Pseudohongiella spirulinae
KEGG pathway pspi00350
Organism: Pseudohongiella spirulinae (Prokaryotes > Bacteria > other Gammaproteobacteria > Pseudohongiella)
Genes are placed on KEGG's reference pathway by orthology. The organism may not use every step.
Class: Metabolism > Amino acid metabolism

Tyrosine degradation, tyrosine => homogentisate (module M00044, partly present)
1. L-Tyrosine <=> 3-(4-Hydroxyphenyl)pyruvate. L-Tyrosine + 2-Oxoglutarate <=> 3-(4-Hydroxyphenyl)pyruvate + L-Glutamate (R00734, EC 2.6.1.1, 2.6.1.9). Catalysed by aspartate aminotransferase: PS2015_2076; histidinol-phosphate aminotransferase: PS2015_833, PS2015_999.
2. 3-(4-Hydroxyphenyl)pyruvate => Homogentisate. 3-(4-Hydroxyphenyl)pyruvate + Oxygen <=> Homogentisate + CO2 (R02521, EC 1.13.11.27). Catalysed by 4-hydroxyphenylpyruvate dioxygenase: PS2015_2768.
3. Homogentisate => 4-Maleylacetoacetate. Homogentisate + Oxygen <=> 4-Maleylacetoacetate (R02519, EC 1.13.11.5). Catalysed by homogentisate 1,2-dioxygenase: PS2015_2766.
4. 4-Maleylacetoacetate => 4-Fumarylacetoacetate. Reaction R03181. No gene is listed for this step.
5. 4-Fumarylacetoacetate => Acetoacetate + Fumarate. Acetoacetate + Fumarate <=> 4-Fumarylacetoacetate + H2O (R01364, EC 3.7.1.2). Catalysed by fumarylacetoacetase: PS2015_2765.

Further reactions
Tyramine => 4-Hydroxyphenylacetaldehyde. Tyramine + H2O + Oxygen <=> 4-Hydroxyphenylacetaldehyde + Ammonia + Hydrogen peroxide (R02382, EC 1.4.3.4). Catalysed by monoamine oxidase: PS2015_1333.
3-Fumarylpyruvate => Pyruvate + Fumarate. 3-Fumarylpyruvate + H2O <=> Fumarate + Pyruvate (R01085, EC 3.7.1.20). Catalysed by fumarylpyruvate hydrolase: PS2015_409.
Succinate semialdehyde => Succinate. Succinate semialdehyde + NAD+ + H2O <=> Succinate + NADH + H+ (R00713, EC 1.2.1.16). Catalysed by succinate-semialdehyde dehydrogenase / glutarate-semialdehyde dehydrogenase: PS2015_989.
Succinate semialdehyde => Succinate. Succinate semialdehyde + NADP+ + H2O <=> Succinate + NADPH + H+ (R00714, EC 1.2.1.16, 1.2.1.79). Catalysed by succinate-semialdehyde dehydrogenase / glutarate-semialdehyde dehydrogenase: PS2015_989.
Dopamine => 3,4-Dihydroxyphenylacetaldehyde. Dopamine + H2O + Oxygen <=> 3,4-Dihydroxyphenylacetaldehyde + Ammonia + Hydrogen peroxide (R04300, EC 1.4.3.4). Catalysed by monoamine oxidase: PS2015_1333.
3-Methoxytyramine => 3-Methoxy-4-hydroxyphenylacetaldehyde. 3-Methoxytyramine + H2O + Oxygen <=> 3-Methoxy-4-hydroxyphenylacetaldehyde + Hydrogen peroxide + Ammonia (R04890, EC 1.4.3.4). Catalysed by monoamine oxidase: PS2015_1333.
L-Noradrenaline => 3,4-Dihydroxymandelaldehyde. L-Noradrenaline + H2O + Oxygen <=> 3,4-Dihydroxymandelaldehyde + Ammonia + Hydrogen peroxide (R02532, EC 1.4.3.4). Catalysed by monoamine oxidase: PS2015_1333.
L-Normetanephrine => 3-Methoxy-4-hydroxyphenylglycolaldehyde. L-Normetanephrine + H2O + Oxygen <=> 3-Methoxy-4-hydroxyphenylglycolaldehyde + Ammonia + Hydrogen peroxide (R04893, EC 1.4.3.4). Catalysed by monoamine oxidase: PS2015_1333.
L-Adrenaline => 3,4-Dihydroxymandelaldehyde. L-Adrenaline + H2O + Oxygen <=> 3,4-Dihydroxymandelaldehyde + Methylamine + Hydrogen peroxide (R02919, EC 1.4.3.4). Catalysed by monoamine oxidase: PS2015_1333.
L-Metanephrine => 3-Methoxy-4-hydroxyphenylglycolaldehyde. L-Metanephrine + H2O + Oxygen <=> 3-Methoxy-4-hydroxyphenylglycolaldehyde + Hydrogen peroxide + Methylamine (R04894, EC 1.4.3.4). Catalysed by monoamine oxidase: PS2015_1333.
3,4-Dihydroxyphenylethyleneglycol <=> 3,4-Dihydroxymandelaldehyde. 3,4-Dihydroxyphenylethyleneglycol + NAD+ <=> 3,4-Dihydroxymandelaldehyde + NADH + H+ (R04880, EC 1.1.1.1). Catalysed by S-(hydroxymethyl)glutathione dehydrogenase / alcohol dehydrogenase: PS2015_948; alcohol dehydrogenase, propanol-preferring: PS2015_818.
